# Protein modification > phosphorylation > atypical protein kinase (RIO)

Organism: Daucus carota
Source: MapMan bin assignment (PLAZA 5.0)

Genes assigned to this bin (4):
- DCAR_001872
- DCAR_011737
- DCAR_021618
- DCAR_029022

Identifier: 18.4.21
Parent bin: Protein modification > phosphorylation
